(R)-pantothenate biosynthesis in Crinalium epipsammum PCC 9333

Class: Cofactor biosynthesis. Proteins placed by automatic annotation (unreviewed entries).

Sub-pathway: (R)-pantoate from 3-methyl-2-oxobutanoate
Step 1 of 2: 3-methyl-2-oxobutanoate hydroxymethyltransferase (EC 2.1.2.11). Genes: panB (Cri9333_4174, K9W425)
  (6R)-5,10-methylene-5,6,7,8-tetrahydrofolate + 3-methyl-2-oxobutanoate + H2O = 2-dehydropantoate + (6S)-5,6,7,8-tetrahydrofolate [RHEA:11824]
Step 2 of 2: 2-dehydropantoate 2-reductase (EC 1.1.1.169). Genes: Cri9333_4182 (K9W5A0)
  (R)-pantoate + NADP(+) = 2-dehydropantoate + NADPH + H(+) [RHEA:16233]

Sub-pathway: beta-alanine from L-aspartate
Step 1 of 1: aspartate 1-decarboxylase (EC 4.1.1.11). Genes: panD (Cri9333_2966, K9W2Z3)
  L-aspartate + H(+) = beta-alanine + CO2 [RHEA:19497]

Sub-pathway: (R)-pantothenate from (R)-pantoate and beta-alanine
Step 1 of 1: pantoate--beta-alanine ligase (AMP-forming) (EC 6.3.2.1); (d)CMP kinase (EC 2.7.4.25). Genes: panC/cmk (Cri9333_3013, K9W270)
  (R)-pantoate + beta-alanine + ATP = (R)-pantothenate + AMP + diphosphate + H(+) [RHEA:10912]
  dCMP + ATP = dCDP + ADP [RHEA:25094]
  CMP + ATP = CDP + ADP [RHEA:11600]
